Pathway: Glutathione metabolism - Frankliniella occidentalis (western flower thrips)
KEGG pathway foc00480
Organism: Frankliniella occidentalis (western flower thrips) (Eukaryotes > Animals > Insects > other Insecta)
Derived from the reference map by orthology, which does not show that the pathway is active here.
Class: Metabolism > Metabolism of other amino acids

Glutathione biosynthesis, glutamate => glutathione (module M00118, complete in this genome)
Step 1: L-Glutamate => gamma-L-Glutamyl-L-cysteine. ATP + L-Glutamate + L-Cysteine <=> ADP + Orthophosphate + gamma-L-Glutamyl-L-cysteine (R00894, EC 6.3.2.2). Catalysed by glutamate---cysteine ligase catalytic subunit: Gclc (113216642); glutamate---cysteine ligase regulatory subunit: Gclm (113202607).
Step 2: gamma-L-Glutamyl-L-cysteine => Glutathione. ATP + gamma-L-Glutamyl-L-cysteine + Glycine <=> ADP + Orthophosphate + Glutathione (R00497, EC 6.3.2.3). Catalysed by glutathione synthase: 113216311.

Further reactions
gamma-L-Glutamyl-L-cysteine => L-Cysteine + 5-Oxoproline. gamma-L-Glutamyl-L-cysteine <=> 5-Oxoproline + L-Cysteine (R02743, EC 4.3.2.9). Catalysed by gamma-glutamylcyclotransferase: 113206849.
5-Oxoproline => L-Glutamate. ATP + 5-Oxoproline + 2 H2O <=> ADP + Orthophosphate + L-Glutamate (R00251, EC 3.5.2.9). Catalysed by 5-oxoprolinase (ATP-hydrolysing): 113204155.
Glutathione => Glutathione disulfide. Hydrogen peroxide + 2 Glutathione <=> Glutathione disulfide + 2 H2O (R00274, EC 1.11.1.9). Catalysed by glutathione peroxidase: Gtpx (113213090).
Glutathione => Cys-Gly + L-Glutamate. Glutathione + H2O <=> Cys-Gly + L-Glutamate (R00494, EC 3.4.19.13). Catalysed by gamma-glutamyltranspeptidase / glutathione hydrolase: 113210830; gamma-glutamyltranspeptidase / glutathione hydrolase / leukotriene-C4 hydrolase: 113210371, 113215971.
Cys-Gly => Glycine + L-Cysteine. Cys-Gly + H2O <=> L-Cysteine + Glycine (R00899, EC 3.4.11.1, 3.4.11.2). Catalysed by leucyl aminopeptidase: Dip-B (113210881); aminopeptidase N: 113205348, 113207035, 113207707, 113208534, 113215027, 113217739, 113218110, 113218338.
Glutathione + L-Amino acid => (5-L-Glutamyl)-L-amino acid + Cys-Gly. Glutathione + L-Amino acid <=> Cys-Gly + (5-L-Glutamyl)-L-amino acid (R01262, EC 2.3.2.2). Catalysed by gamma-glutamyltranspeptidase / glutathione hydrolase: 113210830; gamma-glutamyltranspeptidase / glutathione hydrolase / leukotriene-C4 hydrolase: 113210371, 113215971.
(5-L-Glutamyl)-L-amino acid <=> 5-Oxoproline + L-Amino acid (R03749, EC 4.3.2.9). Catalysed by gamma-glutamylcyclotransferase: 113206849.
RX + Glutathione => R-S-Glutathione. RX + Glutathione <=> Halide + R-S-Glutathione (R03522, EC 2.5.1.18). Catalysed by glutathione S-transferase: 113201793, 113202469, 113202715, 113203762, 113204177, 113207114, 113208306, 113208577, 113209697, 113209698, 113209699, 113209890, 113210588, 113210589, 113212181; prostaglandin-H2 D-isomerase / glutathione transferase: 113203382, 113204811, 113208988, 113209542, 113212664, 113213052.
R-S-Glutathione => R-S-Cysteinylglycine + L-Glutamate. R-S-Glutathione + H2O <=> R-S-Cysteinylglycine + L-Glutamate (R03916, EC 2.3.2.2). Catalysed by gamma-glutamyltranspeptidase / glutathione hydrolase: 113210830; gamma-glutamyltranspeptidase / glutathione hydrolase / leukotriene-C4 hydrolase: 113210371, 113215971.
R-S-Cysteinylglycine => S-Substituted L-cysteine + Glycine. R-S-Cysteinylglycine + H2O <=> S-Substituted L-cysteine + Glycine (R04951, EC 3.4.11.1, 3.4.11.2). Catalysed by leucyl aminopeptidase: Dip-B; aminopeptidase N: 113205348, 113207035, 113207707, 113208534, 113215027, 113217739, 113218110, 113218338.
Glutathione <=> Cys-Gly + 5-Oxoproline (R11861, EC 4.3.2.7). Catalysed by glutathione-specific gamma-glutamylcyclotransferase: 113217615.
Glutathione => Glutathione disulfide. 2 Glutathione + ROOH <=> Glutathione disulfide + H2O + ROH (R12578, EC 1.11.1.27). Catalysed by peroxiredoxin 6: 113211811.
Spermidine => Spermine. S-Adenosylmethioninamine + Spermidine <=> 5'-Methylthioadenosine + Spermine (R02869, EC 2.5.1.22). Catalysed by spermine synthase: Sms (113212513).
Tryparedoxin => Tryparedoxin disulfide. 2'-Deoxyribonucleoside diphosphate + Tryparedoxin disulfide + H2O <=> Ribonucleoside diphosphate + Tryparedoxin (R08363, EC 1.17.4.1). Catalysed by ribonucleoside-diphosphate reductase subunit M1: RnrL (113213618).
Trypanothione => Trypanothione disulfide. 2'-Deoxyribonucleoside diphosphate + Trypanothione disulfide + H2O <=> Ribonucleoside diphosphate + Trypanothione (R08364, EC 1.17.4.1). Catalysed by ribonucleoside-diphosphate reductase subunit M1: RnrL.
NADP+ => NADPH. Isocitrate + NADP+ <=> 2-Oxoglutarate + CO2 + NADPH + H+ (R00267, EC 1.1.1.42). Catalysed by isocitrate dehydrogenase: Idh (113202450).
NADP+ => NADPH. 6-Phospho-D-gluconate + NADP+ <=> D-Ribulose 5-phosphate + CO2 + NADPH + H+ (R01528, EC 1.1.1.44). Catalysed by 6-phosphogluconate dehydrogenase: Pgd (113218219).
NADP+ => NADPH. beta-D-Glucose 6-phosphate + NADP+ <=> D-Glucono-1,5-lactone 6-phosphate + NADPH + H+ (R02736, EC 1.1.1.363, 1.1.1.49). Catalysed by glucose-6-phosphate 1-dehydrogenase: Zw (113201756).
Putrescine => Spermidine. S-Adenosylmethioninamine + Putrescine <=> 5'-Methylthioadenosine + Spermidine (R01920, EC 2.5.1.16). Catalysed by spermidine synthase: SpdS (113207547).
Cadaverine => Aminopropylcadaverine. S-Adenosylmethioninamine + Cadaverine <=> 5'-Methylthioadenosine + Aminopropylcadaverine (R08359, EC 2.5.1.16). Catalysed by spermidine synthase: SpdS.

Modules complete in this genome
Glutathione biosynthesis, glutamate => glutathione (M00118)
